Isopentenyl diphosphate biosynthesis via DXP pathway in Niastella caeni

Class: Isoprenoid biosynthesis. Proteins placed by automatic annotation (unreviewed entries).

Sub-pathway: isopentenyl diphosphate from 1-deoxy-D-xylulose 5-phosphate
Step 1 of 6: 1-deoxy-D-xylulose-5-phosphate reductoisomerase (EC 1.1.1.267). Genes: dxr (FAM09_28540, A0A4V6T3K6)
  2-C-methyl-D-erythritol 4-phosphate + NADP(+) = 1-deoxy-D-xylulose 5-phosphate + NADPH + H(+) [RHEA:13717]
Step 3 of 6: 4-(cytidine 5'-diphospho)-2-C-methyl-D-erythritol kinase (EC 2.7.1.148). Genes: ispE (FAM09_10365, A0A4S8I2T7)
  4-CDP-2-C-methyl-D-erythritol + ATP = 4-CDP-2-C-methyl-D-erythritol 2-phosphate + ADP + H(+) [RHEA:18437]
Step 4 of 6: 2-C-methyl-D-erythritol 2,4-cyclodiphosphate synthase (EC 4.6.1.12). Genes: ispF (FAM09_04200, A0A4S8HZP1)
  4-CDP-2-C-methyl-D-erythritol 2-phosphate = 2-C-methyl-D-erythritol 2,4-cyclic diphosphate + CMP [RHEA:23864]
Step 5 of 6: (E)-4-hydroxy-3-methylbut-2-enyl-diphosphate synthase (flavodoxin) (EC 1.17.7.3); (E)-4-hydroxy-3-methylbut-2-enyl-diphosphate synthase (ferredoxin) (EC 1.17.7.1). Genes: ispG (FAM09_05695, A0A4S8I0U9)
  (2E)-4-hydroxy-3-methylbut-2-enyl diphosphate + oxidized [flavodoxin] + H2O + 2 H(+) = 2-C-methyl-D-erythritol 2,4-cyclic diphosphate + reduced [flavodoxin] [RHEA:43604]
  (2E)-4-hydroxy-3-methylbut-2-enyl diphosphate + 2 oxidized [2Fe-2S]-[ferredoxin] + H2O = 2-C-methyl-D-erythritol 2,4-cyclic diphosphate + 2 reduced [2Fe-2S]-[ferredoxin] + H(+) [RHEA:26119]
